# LOC101505427 targets

Organism: Cicer arietinum
Source: PlantRegMap
Method: promoter scan with the factor's binding motif, no further support

Genes with the motif in their promoter (880):
atpF, LOC101488273, LOC101488314, LOC101488390, LOC101488434, LOC101488435, LOC101488517, LOC101488531, LOC101488541, LOC101488565, LOC101488574, LOC101488582, LOC101488583, LOC101488604, LOC101488647, LOC101488657, LOC101488675, LOC101488687, LOC101488690, LOC101488764, LOC101488786, LOC101488787, LOC101488811, LOC101488853, LOC101488980,
LOC101489021, LOC101489033, LOC101489037, LOC101489055, LOC101489080, LOC101489089, LOC101489118, LOC101489138, LOC101489169, LOC101489176, LOC101489179, LOC101489189, LOC101489211, LOC101489237, LOC101489252, LOC101489260, LOC101489265, LOC101489317, LOC101489413, LOC101489421, LOC101489433, LOC101489469, LOC101489510, LOC101489514, LOC101489524,
LOC101489596, LOC101489666, LOC101489696, LOC101489709, LOC101489728, LOC101489739, LOC101489760, LOC101489803, LOC101489903, LOC101490004, LOC101490025, LOC101490109, LOC101490158, LOC101490162, LOC101490169, LOC101490179, LOC101490203, LOC101490247, LOC101490297, LOC101490300, LOC101490339, LOC101490365, LOC101490383, LOC101490426, LOC101490428,
LOC101490493, LOC101490506, LOC101490528, LOC101490540, LOC101490565, LOC101490640, LOC101490641, LOC101490723, LOC101490727, LOC101490806, LOC101490808, LOC101490818, LOC101490827, LOC101490978, LOC101490979, LOC101491013, LOC101491103, LOC101491122, LOC101491257, LOC101491261, LOC101491269, LOC101491304, LOC101491306, LOC101491366, LOC101491405,
LOC101491420, LOC101491468, LOC101491482, LOC101491538, LOC101491543, LOC101491557, LOC101491565, LOC101491637, LOC101491671, LOC101491690, LOC101491736, LOC101491737, LOC101491788, LOC101491797, LOC101491838, LOC101491841, LOC101491872, LOC101491886, LOC101491931, LOC101492009, LOC101492095, LOC101492113, LOC101492118, LOC101492126, LOC101492177,
LOC101492199, LOC101492230, LOC101492242, LOC101492268, LOC101492280, LOC101492284, LOC101492303, LOC101492362, LOC101492416, LOC101492437, LOC101492452, LOC101492455, LOC101492546, LOC101492597, LOC101492609, LOC101492627, LOC101492633, LOC101492636, LOC101492662, LOC101492666, LOC101492742, LOC101492818, LOC101492848, LOC101492863, LOC101492875,
LOC101492913, LOC101492914, LOC101492920, LOC101492923, LOC101492924, LOC101492941, LOC101492981, LOC101492987, LOC101493001, LOC101493023, LOC101493027, LOC101493090, LOC101493205, LOC101493209, LOC101493215, LOC101493236, LOC101493237, LOC101493277, LOC101493327, LOC101493334, LOC101493340, LOC101493484, LOC101493496, LOC101493523, LOC101493532,
LOC101493596, LOC101493613, LOC101493633, LOC101493635, LOC101493642, LOC101493648, LOC101493680, LOC101493707, LOC101493752, LOC101493773, LOC101493781, LOC101493800, LOC101493862, LOC101493908, LOC101493941, LOC101493971, LOC101493984, LOC101494053, LOC101494071, LOC101494167, LOC101494179, LOC101494199, LOC101494261, LOC101494267, LOC101494311,
LOC101494316, LOC101494347, LOC101494434, LOC101494483, LOC101494518, LOC101494618, LOC101494667, LOC101494694, LOC101494709, LOC101494785, LOC101494789, LOC101494791, LOC101494795, LOC101494914, LOC101494918, LOC101494931, LOC101494962, LOC101494974, LOC101494995, LOC101495040, LOC101495049, LOC101495071, LOC101495107, LOC101495134, LOC101495149,
LOC101495199, LOC101495222, LOC101495310, LOC101495330, LOC101495351, LOC101495379, LOC101495393, LOC101495416, LOC101495456, LOC101495503, LOC101495519, LOC101495556, LOC101495575, LOC101495587, LOC101495598, LOC101495616, LOC101495636, LOC101495689, LOC101495701, LOC101495762, LOC101495825, LOC101495826, LOC101495837, LOC101495944, LOC101495955,
LOC101495983, LOC101496013, LOC101496021, LOC101496050, LOC101496085, LOC101496149, LOC101496205, LOC101496296, LOC101496311, LOC101496326, LOC101496327, LOC101496410, LOC101496454, LOC101496475, LOC101496485, LOC101496540, LOC101496560, LOC101496565, LOC101496590, LOC101496645, LOC101496732, LOC101496823, LOC101496831, LOC101496853, LOC101496865,
LOC101496913, LOC101496966, LOC101496974, LOC101496999, LOC101497000, LOC101497169, LOC101497175, LOC101497200, LOC101497226, LOC101497316, LOC101497329, LOC101497331, LOC101497351, LOC101497359, LOC101497374, LOC101497399, LOC101497424, LOC101497426, LOC101497433, LOC101497463, LOC101497506, LOC101497588, LOC101497642, LOC101497664, LOC101497699,
LOC101497715, LOC101497775, LOC101497782, LOC101497818, LOC101497821, LOC101497839, LOC101497873, LOC101497877, LOC101497885, LOC101497920, LOC101497930, LOC101497973, LOC101497989, LOC101498067, LOC101498100, LOC101498104, LOC101498159, LOC101498217, LOC101498268, LOC101498324, LOC101498359, LOC101498387, LOC101498397, LOC101498403, LOC101498415,
LOC101498482, LOC101498513, LOC101498520, LOC101498529, LOC101498603, LOC101498633, LOC101498668, LOC101498675, LOC101498698, LOC101498706, LOC101498761, LOC101498793, LOC101498794, LOC101498796, LOC101498830, LOC101498846, LOC101498967, LOC101498972, LOC101498985, LOC101498987, LOC101498989, LOC101499063, LOC101499080, LOC101499095, LOC101499163,
LOC101499243, LOC101499268, LOC101499292, LOC101499363, LOC101499405, LOC101499458, LOC101499473, LOC101499485, LOC101499508, LOC101499521, LOC101499579, LOC101499624, LOC101499659, LOC101499679, LOC101499698, LOC101499733, LOC101499809, LOC101499833, LOC101499866, LOC101499896, LOC101499899, LOC101499911, LOC101499997, LOC101500009, LOC101500067,
LOC101500121, LOC101500135, LOC101500149, LOC101500175, LOC101500176, LOC101500196, LOC101500201, LOC101500212, LOC101500232, LOC101500278, LOC101500288, LOC101500292, LOC101500366, LOC101500368, LOC101500441, LOC101500447, LOC101500545, LOC101500567, LOC101500595, LOC101500635, LOC101500684, LOC101500686, LOC101500721, LOC101500872, LOC101500873,
LOC101500874, LOC101500937, LOC101500943, LOC101500955, LOC101501071, LOC101501156, LOC101501167, LOC101501202, LOC101501247, LOC101501282, LOC101501285, LOC101501316, LOC101501349, LOC101501360, LOC101501364, LOC101501503, LOC101501516, LOC101501541, LOC101501580, LOC101501665, LOC101501688, LOC101501718, LOC101501797, LOC101501848, LOC101501851,
LOC101501859, LOC101501866, LOC101501880, LOC101501886, LOC101501918, LOC101501983, LOC101501996, LOC101502022, LOC101502054, LOC101502147, LOC101502192, LOC101502214, LOC101502248, LOC101502277, LOC101502279, LOC101502290, LOC101502321, LOC101502334, LOC101502339, LOC101502440, LOC101502456, LOC101502474, LOC101502538, LOC101502565, LOC101502572,
LOC101502586, LOC101502595, LOC101502675, LOC101502787, LOC101502881, LOC101502961, LOC101503000, LOC101503014, LOC101503030, LOC101503055, LOC101503056, LOC101503088, LOC101503135, LOC101503140, LOC101503182, LOC101503183, LOC101503259, LOC101503282, LOC101503302, LOC101503306, LOC101503340, LOC101503368, LOC101503465, LOC101503537, LOC101503542,
LOC101503692, LOC101503709, LOC101503849, LOC101503888, LOC101503939, LOC101503998, LOC101504001, LOC101504007, LOC101504008, LOC101504036, LOC101504094, LOC101504214, LOC101504247, LOC101504348, LOC101504350, LOC101504359, LOC101504362, LOC101504383, LOC101504388, LOC101504401, LOC101504416, LOC101504500, LOC101504501, LOC101504535, LOC101504538,
LOC101504589, LOC101504629, LOC101504703, LOC101504721, LOC101504725, LOC101504730, LOC101504731, LOC101504748, LOC101504839, LOC101504927, LOC101504943, LOC101504954, LOC101504998, LOC101505049, LOC101505058, LOC101505094, LOC101505095, LOC101505101, LOC101505145, LOC101505186, LOC101505210, LOC101505211, LOC101505491, LOC101505503, LOC101505575,
LOC101505629, LOC101505630, LOC101505632, LOC101505647, LOC101505678, LOC101505696, LOC101505702, LOC101505746, LOC101505765, LOC101505809, LOC101505814, LOC101505832, LOC101505893, LOC101505912, LOC101506002, LOC101506042, LOC101506069, LOC101506097, LOC101506148, LOC101506203, LOC101506255, LOC101506278, LOC101506285, LOC101506290, LOC101506346,
LOC101506393, LOC101506428, LOC101506431, LOC101506434, LOC101506451, LOC101506475, LOC101506534, LOC101506543, LOC101506546, LOC101506547, LOC101506632, LOC101506682, LOC101506730, LOC101506856, LOC101506893, LOC101506923, LOC101506925, LOC101506937, LOC101506968, LOC101506979, LOC101506999, LOC101507073, LOC101507240, LOC101507248, LOC101507299,
LOC101507341, LOC101507343, LOC101507366, LOC101507391, LOC101507414, LOC101507481, LOC101507496, LOC101507520, LOC101507636, LOC101507640, LOC101507718, LOC101507720, LOC101507729, LOC101507733, LOC101507744, LOC101507779, LOC101507796, LOC101507836, LOC101507860, LOC101507907, LOC101507951, LOC101507972, LOC101507984, LOC101508004, LOC101508019,
LOC101508175, LOC101508206, LOC101508208, LOC101508235, LOC101508292, LOC101508301, LOC101508308, LOC101508428, LOC101508447, LOC101508467, LOC101508484, LOC101508509, LOC101508522, LOC101508543, LOC101508624, LOC101508629, LOC101508693, LOC101508741, LOC101508772, LOC101508777, LOC101508883, LOC101508905, LOC101508907, LOC101508947, LOC101509089,
LOC101509095, LOC101509129, LOC101509153, LOC101509159, LOC101509185, LOC101509198, LOC101509203, LOC101509207, LOC101509281, LOC101509314, LOC101509339, LOC101509366, LOC101509399, LOC101509401, LOC101509406, LOC101509441, LOC101509448, LOC101509489, LOC101509506, LOC101509514, LOC101509520, LOC101509573, LOC101509580, LOC101509614, LOC101509643,
LOC101509644, LOC101509698, LOC101509749, LOC101509751, LOC101509756, LOC101509820, LOC101509862, LOC101509909, LOC101509943, LOC101509951, LOC101510022, LOC101510069, LOC101510093, LOC101510103, LOC101510132, LOC101510170, LOC101510205, LOC101510210, LOC101510300, LOC101510322, LOC101510401, LOC101510430, LOC101510431, LOC101510640, LOC101510647,
LOC101510684, LOC101510724, LOC101510847, LOC101510867, LOC101510927, LOC101510930, LOC101510945, LOC101511055, LOC101511082, LOC101511090, LOC101511161, LOC101511174, LOC101511182, LOC101511194, LOC101511207, LOC101511231, LOC101511232, LOC101511268, LOC101511299, LOC101511334, LOC101511363, LOC101511364, LOC101511367, LOC101511453, LOC101511517,
LOC101511556, LOC101511586, LOC101511612, LOC101511615, LOC101511619, LOC101511673, LOC101511699, LOC101511707, LOC101511718, LOC101511780, LOC101511794, LOC101511797, LOC101511847, LOC101511893, LOC101511939, LOC101511971, LOC101512113, LOC101512146, LOC101512181, LOC101512376, LOC101512430, LOC101512454, LOC101512505, LOC101512528, LOC101512541,
LOC101512543, LOC101512556, LOC101512564, LOC101512602, LOC101512625, LOC101512886, LOC101512902, LOC101512926, LOC101513061, LOC101513079, LOC101513091, LOC101513145, LOC101513220, LOC101513233, LOC101513261, LOC101513284, LOC101513334, LOC101513337, LOC101513346, LOC101513383, LOC101513385, LOC101513420, LOC101513474, LOC101513480, LOC101513487,
LOC101513517, LOC101513537, LOC101513571, LOC101513679, LOC101513693, LOC101513710, LOC101513724, LOC101513944, LOC101513951, LOC101514029, LOC101514038, LOC101514049, LOC101514053, LOC101514054, LOC101514075, LOC101514106, LOC101514142, LOC101514154, LOC101514158, LOC101514214, LOC101514238, LOC101514389, LOC101514410, LOC101514505, LOC101514538,
LOC101514562, LOC101514634, LOC101514683, LOC101514684, LOC101514818, LOC101514827, LOC101514835, LOC101514869, LOC101514882, LOC101514907, LOC101514929, LOC101514990, LOC101515012, LOC101515123, LOC101515152, LOC101515218, LOC101515269, LOC101515276, LOC101515280, LOC101515317, LOC101515352, LOC101515378, LOC101515383, LOC101515387, LOC101515417,
LOC101515431, LOC101515463, LOC101515516, LOC101515528, LOC101515571, LOC101515580, LOC101515681, LOC101515689, LOC101515709, LOC101515745, LOC101515756, LOC101515767, LOC101515776, LOC105851077, LOC105851104, LOC105851120, LOC105851124, LOC105851154, LOC105851191, LOC105851215, LOC105851225, LOC105851233, LOC105851235, LOC105851269, LOC105851272,
LOC105851343, LOC105851361, LOC105851451, LOC105851502, LOC105851552, LOC105851678, LOC105851687, LOC105851696, LOC105851701, LOC105851725, LOC105851811, LOC105851833, LOC105851960, LOC105851993, LOC105852012, LOC105852017, LOC105852027, LOC105852099, LOC105852126, LOC105852161, LOC105852194, LOC105852197, LOC105852289, LOC105852368, LOC105852392,
LOC105852403, LOC105852574, LOC105852630, LOC105852644, LOC105852708, LOC105852761, LOC105852781, LOC105852787, LOC105852809, LOC105852825, LOC105852831, LOC105852839, LOC105852840, LOC105852849, LOC105852896, LOC105852951, LOC105853010, LOC105853069, LOC105853075, LOC105853096, TRNAA-UGC, TRNAC-GCA, TRNAI-UAU, TRNAL-CAG, TRNAM-CAU,
TRNAR-CCU, TRNAV-UAC, TRNAY-GUA, UGT85K8, UGT92G3

Product: transcription factor PIF1-like
